Coenzyme A biosynthesis in Rhizobium mesoamericanum STM3625

Class: Cofactor biosynthesis. Proteins placed by automatic annotation (unreviewed entries).

Sub-pathway: CoA from (R)-pantothenate
Step 1 of 5: pantothenate kinase (EC 2.7.1.33). Genes: coaA (BN77_0867, K0PN12)
  (R)-pantothenate + ATP = (R)-4'-phosphopantothenate + ADP + H(+) [RHEA:16373]
Step 3 of 5: phosphopantothenoylcysteine decarboxylase (EC 4.1.1.36); phosphopantothenate--cysteine ligase (CTP) (EC 6.3.2.5). Genes: dfp (BN77_1218, K0PRX0)
  N-[(R)-4-phosphopantothenoyl]-L-cysteine + H(+) = (R)-4'-phosphopantetheine + CO2 [RHEA:16793]
  (R)-4'-phosphopantothenate + L-cysteine + CTP = N-[(R)-4-phosphopantothenoyl]-L-cysteine + CMP + diphosphate + H(+) [RHEA:19397]
Step 4 of 5: pantetheine-phosphate adenylyltransferase (EC 2.7.7.3). Genes: coaD (BN77_2811, K0PGN0)
  (R)-4'-phosphopantetheine + ATP + H(+) = 3'-dephospho-CoA + diphosphate [RHEA:19801]
Step 5 of 5: dephospho-CoA kinase (EC 2.7.1.24). Genes: coaE (BN77_0830, K0Q0W9)
  3'-dephospho-CoA + ATP = ADP + CoA + H(+) [RHEA:18245]
